Organism: Oryza meridionalis
Source: OmeridionalisCyc enzyme list, placed on PMN pathways by enzyme name (computationally predicted pathway/genome database)

Reaction steps:
1. an oxidized electron carrier + glycolate => a reduced two electron carrier + glyoxylate (EC 1.1.99.14)
   enzyme: glycolate dehydrogenase, encoded by OMERI07G02530, OMERI02G00130
2. acetyl-CoA + H2O + glyoxylate => H+ + (S)-malate + coenzyme A (EC 2.3.3.9)
   enzyme: malate synthase A, encoded by OMERI04G14050

Genes (3): OMERI07G02530, OMERI02G00130, OMERI04G14050

Pathway name: glycolate and glyoxylate degradation II

Identifier: GLYOXDEG-PWY
Synonyms: glyoxylate degradation
Pathway class: Glycolate Degradation
Evidence in the reference record: experimental

Summary (from the reference record of this pathway):
General background: Glycolate as an intermediate of the photorespiration pathway as well as glyoxylate an compound involved in the glyoxylate cycle are compounds that can branch off from those pathways. Both compounds are recycled as carbon and energy source in the glycolate and glyoxylate degradation (this pathway) which channels the metabolism towards the TCA cycle II (plants and fungi), the central component of carbohydrate metabolism. About the pathway: The two reactions of this pathway are embedded in other pathways as well (see photorespiration, glyoxylate cycle). The first step is catalyzed by glycolate dehydrogenase, the enzyme that oxidizes glycolate and forms glyoxylate. It has not been ruled out that the enzyme might be involved in other catalytic activities in vivo as well [PMID 14966218]. The second step is carried out by malate synthase, one of the key enzymes in the glyoxylate cycle. The enzyme has been identified in Arabidopsis and shown to be partially dispensable for lipid utilization and gluconeogenesis in Arabidopsis seedlings [PMID 15272001]. Usually the enzyme participates in storage lipid mobilization in germinating seeds and seedlings of higher plants by catalyzing the condensation of glyoxylate and acetyl coenzyme A to form malate [PMID 2914930].
